2-deoxy-D-ribose 1-phosphate degradation in Anaerotignum neopropionicum

Class: Carbohydrate degradation. Proteins placed by automatic annotation (unreviewed entries).

Sub-pathway: D-glyceraldehyde 3-phosphate and acetaldehyde from 2-deoxy-alpha-D-ribose 1-phosphate
Step 2 of 2: deoxyribose-phosphate aldolase (EC 4.1.2.4). Genes: deoC (CLNEO_19630, A0A136WDJ2)
  2-deoxy-D-ribose 5-phosphate = D-glyceraldehyde 3-phosphate + acetaldehyde [RHEA:12821]
